Dimethylallyl diphosphate biosynthesis in Desulfofundulus salinus

Class: Isoprenoid biosynthesis. Proteins placed by automatic annotation (unreviewed entries).

Sub-pathway: dimethylallyl diphosphate from (2E)-4-hydroxy-3-methylbutenyl diphosphate
Step 1 of 1: 4-hydroxy-3-methylbut-2-enyl diphosphate reductase (EC 1.17.7.4). Genes: ispH (D7024_07760, A0A494WVD1)
  dimethylallyl diphosphate + 2 oxidized [2Fe-2S]-[ferredoxin] + H2O = (2E)-4-hydroxy-3-methylbut-2-enyl diphosphate + 2 reduced [2Fe-2S]-[ferredoxin] + 2 H(+) [RHEA:24825]
  isopentenyl diphosphate + 2 oxidized [2Fe-2S]-[ferredoxin] + H2O = (2E)-4-hydroxy-3-methylbut-2-enyl diphosphate + 2 reduced [2Fe-2S]-[ferredoxin] + 2 H(+) [RHEA:24488]
